One subsystem of AGORA2 Vibrio fluvialis PG41, a genome-scale metabolic model of Vibrio fluvialis PG41, version 2.01: 36 reactions and 43 genes.

reaction | equation | compartment | EC | gene rule | PMID
6-phospho-beta-glucosidase | H2O + Salicin 6-phosphate => 2-(Hydroxymethyl)phenol + D-Glucose 6-phosphate | cytosol | 3.2.1.86 | g.210314.CDS.2222 | -
alpha-D-Glucose 6-phosphate ketol-isomerase | D-Glucose 6-phosphate <=> beta-D-glucose 6-phosphate | cytosol | 5.3.1.9 | g.210314.CDS.4552 | -
beta-D-Glucose 6-phosphate ketol-isomerase | beta-D-glucose 6-phosphate <=> D-Fructose 6-phosphate | cytosol | 5.3.1.9 | g.210314.CDS.4552 | -
Phosphofructokinase | ATP + D-Fructose 6-phosphate => ADP + D-Fructose 1,6-bisphosphate + H+ | cytosol | 2.7.1.11 | g.210314.CDS.1247 | -
Fructose-Bisphosphate Aldolase | D-Fructose 1,6-bisphosphate <=> Dihydroxyacetone phosphate + Glyceraldehyde 3-phosphate | cytosol | 4.1.2.13 | g.210314.CDS.4808 | -
Triose-Phosphate Isomerase | Dihydroxyacetone phosphate <=> Glyceraldehyde 3-phosphate | cytosol | 5.3.1.1 | g.210314.CDS.1183 | -
Glyceraldehyde-3-Phosphate Dehydrogenase | Glyceraldehyde 3-phosphate + NAD+ + phosphate <=> 3-Phospho-D-glyceroyl phosphate + H+ + NADH | cytosol | 1.2.1.12, 1.2.1.59 | g.210314.CDS.40 or g.210314.CDS.4494 | -
Acylphosphatase | 3-Phospho-D-glyceroyl phosphate + H2O => 3-Phospho-D-glycerate + H+ + phosphate | cytosol | 3.6.1.7 | g.210314.CDS.326 | -
Phosphoglycerate Kinase | 3-Phospho-D-glycerate + ATP <=> 3-Phospho-D-glyceroyl phosphate + ADP | cytosol | 2.7.2.3 | g.210314.CDS.4650 | -
Diphosphoglyceromutase | 3-Phospho-D-glyceroyl phosphate <=> 2,3-bisphosphonato-D-glycerate(5-) + H+ | cytosol | 5.4.2.4 | g.210314.CDS.1201 | -
D-Glyceraldehyde-3-phosphate:NADP+ oxidoreductase(phosphorylating) | Glyceraldehyde 3-phosphate + NADP+ + phosphate <=> 3-Phospho-D-glyceroyl phosphate + H+ + NADPH | cytosol | 1.2.1.13, 1.2.1.59 | g.210314.CDS.1995 | -
Phosphoglycerate Mutase | D-Glycerate 2-phosphate <=> 3-Phospho-D-glycerate | cytosol | 5.4.2.1, 5.4.2.11, 5.4.2.12 | g.210314.CDS.4151 | -
Fructose-Bisphosphatase | D-Fructose 1,6-bisphosphate + H2O => D-Fructose 6-phosphate + phosphate | cytosol | 3.1.3.11 | ((g.210314.CDS.1368)) or ((g.210314.CDS.2841)) or ((g.210314.CDS.2926)) | -
Glucose-6-Phosphate Isomerase | D-Glucose 6-phosphate <=> D-Fructose 6-phosphate | cytosol | 5.3.1.9 | g.210314.CDS.4552 | -
phosphoglucomutase | beta D-Glucose 1-phosphate <=> beta-D-glucose 6-phosphate | cytosol | 5.4.2.2 | ((g.210314.CDS.72)) or ((g.210314.CDS.72)) | -
Phosphoglucomutase | D-Glucose 1-phosphate <=> D-Glucose 6-phosphate | cytosol | 5.4.2.2, 5.4.2.5, 5.4.2.8 | ((g.210314.CDS.3174)) or ((g.210314.CDS.72)) | -
Salicin 6 phosphate glucohydrolase | H2O + Salicin 6-phosphate => 2-(Hydroxymethyl)phenol + beta-D-glucose 6-phosphate | cytosol | 3.2.1.86 | ((g.210314.CDS.2222)) or ((g.210314.CDS.2222)) | -
Arbutin 6-phosphate glucohydrolase | Arbutin 6-phosphate + H2O => D-Glucose 6-phosphate + Hydroquinone | cytosol | 3.2.1.86 | g.210314.CDS.2222 | -
Arbutin 6-phosphate glucohydrolase | Arbutin 6-phosphate + H2O => beta-D-glucose 6-phosphate + Hydroquinone | cytosol | 3.2.1.86 | ((g.210314.CDS.2222)) or ((g.210314.CDS.2222)) | -
alcohol dehydrogenase (ethanol) | Ethanol + NAD+ <=> Acetaldehyde + H+ + NADH | cytosol | 1.1.1.1, 1.1.1.71 | ((g.210314.CDS.775 or g.210314.CDS.4485 or g.210314.CDS.2996 or g.210314.CDS.39)) or ((g.210314.CDS.4485 or g.210314.CDS.2996 or g.210314.CDS.39 or g.210314.CDS.775)) | -
Aldehyde Dehydrogenase (Acetaldehyde, NAD) | Acetaldehyde + H2O + NAD+ => Acetate + 2 H+ + NADH | cytosol | 1.2.1.3, 1.2.1.5 | g.210314.CDS.4666 or g.210314.CDS.1501 | -
Acetyl Coenzyme A Synthetase | Acetate + ATP + CoA => Acetyl-CoA + AMP + Diphosphate | cytosol | 6.2.1.1 | g.210314.CDS.4360 | -
pyruvate dehydrogenase (dihydrolipoamide) reversible | S-Acetyldihydrolipoamide + CoA <=> Acetyl-CoA + dihydrolipoamide | cytosol | 2.3.1.12 | g.210314.CDS.4245 | -
pyruvate dehydrogenase (dihydrolipoamide dehydrogenase) | dihydrolipoamide + NAD+ => H+ + lipoamide + NADH | cytosol | 1.8.1.4 | g.210314.CDS.4366 | -
aldehyde dehydrogenase D glyceraldehyde NAD | D-Glyceraldehyde + H2O + NAD+ => D-glycerate + 2 H+ + NADH | cytosol | - | g.210314.CDS.1501 or g.210314.CDS.4666 | -
6-phospho-beta-glucosidase | 6-Phospho-beta-D-glucosyl-(1,4)-D-glucose + H2O => D-Glucose 6-phosphate + D-glucose | cytosol | 3.2.1.86 | ((g.210314.CDS.2222)) or ((g.210314.CDS.2222)) | -
aldose 1-epimerase (glucose), reversible | beta D-glucose <=> D-glucose | cytosol | 5.1.3.3 | g.210314.CDS.2866 | -
Hexokinase (D-Glucose:ATP) | ATP + D-glucose => ADP + D-Glucose 6-phosphate + H+ | cytosol | 2.7.1.1, 2.7.1.2 | - | -
Enolase | D-Glycerate 2-phosphate <=> H2O + Phosphoenolpyruvate | cytosol | 4.2.1.11 | ((g.210314.CDS.4375)) or ((g.210314.CDS.2836)) | -
Pyruvate Kinase | ADP + H+ + Phosphoenolpyruvate => ATP + Pyruvate | cytosol | 2.7.1.40 | g.210314.CDS.4547 or g.210314.CDS.4740 or g.210314.CDS.2192 | -
L-Lactate Dehydrogenase | L-lactate + NAD+ <=> H+ + NADH + Pyruvate | cytosol | 1.1.1.27 | ((g.210314.CDS.3138 or g.210314.CDS.1220)) or ((g.210314.CDS.3138 or g.210314.CDS.1220)) | -
phosphoenolpyruvate synthase | ATP + H2O + Pyruvate => AMP + 2 H+ + Phosphoenolpyruvate + phosphate | cytosol | 2.7.9.2 | g.210314.CDS.3063 or g.210314.CDS.1222 | -
fructose-1-phosphate kinase | ATP + D-Fructose 1-phosphate => ADP + D-Fructose 1,6-bisphosphate + H+ | cytosol | 2.7.1.56 | ((g.210314.CDS.1538)) or ((g.210314.CDS.3770 or g.210314.CDS.71)) | -
glucose-1-phosphate adenylyltransferase | ATP + D-Glucose 1-phosphate + H+ => ADP alpha-D-glucoside(2-) + Diphosphate | cytosol | 2.7.7.27 | g.210314.CDS.2203 or g.210314.CDS.4211 or g.210314.CDS.4145 | -
Phosphoenolpyruvate Carboxykinase (GTP) | GTP + Oxaloacetate => CO2 + GDP + Phosphoenolpyruvate | cytosol | 4.1.1.32 | g.210314.CDS.4231 | -
Phosphofructokinase | ATP + D-Tagatose 6-phosphate => ADP + H+ + D-Tagatose 1,6-biphosphate | cytosol | 2.7.1.11 | ((g.210314.CDS.1538)) or ((g.210314.CDS.1247)) or ((g.210314.CDS.71 or g.210314.CDS.3770)) | -

Subsystem: Glycolysis/gluconeogenesis